Histidine metabolism in Paenibacillus rhizosphaerae FSL R5 0378
Subsystem of EMBL GEMs Paenibacillus rhizosphaerae FSL R5 0378, a genome-scale metabolic model of Paenibacillus rhizosphaerae FSL R5 0378. It holds 8 reactions and 12 genes.
The model file names no subsystems; reactions are grouped by the subsystem or pathway that their identifiers have in BiGG, VMH, KEGG or MetaCyc, so a group may be only a fragment of its pathway.

reaction | equation | compartment | EC | gene rule | PMID
ALLTAHr: Allantoate amidinohydrolase  reversible | Allantoate + H2O <=> (-)-Ureidoglycolate + Urea | cytosol | 3.5.3.4 | WP_076171488.1 | -
HISTP: Histidinol-phosphatase | H2O + L-Histidinol phosphate => L-Histidinol + Phosphate | cytosol | 3.1.3.15 | WP_076173185.1 or WP_076175801.1 | -
HISTD: Histidinol dehydrogenase | H2O + L-Histidinol + 2 NAD+ => 3 H+ + L-Histidine + 2 NADH | cytosol | 1.1.1.23 | WP_076173191.1 | -
PRMICI: 1-(5-phosphoribosyl)-5-[(5-phosphoribosylamino)methylideneamino)imidazole-4-carboxamide isomerase | 1-(5-Phosphoribosyl)-5-[(5-phosphoribosylamino)methylideneamino]imidazole-4-carboxamide <=> 5-[(5-phospho-1-deoxyribulos-1-ylamino)methylideneamino]-1-(5-phosphoribosyl)imidazole-4-carboxamide | cytosol | 5.3.1.16 | WP_076173188.1 or WP_076176694.1 | -
IG3PS: Imidazole-glycerol-3-phosphate synthase | L-Glutamine + 5-[(5-phospho-1-deoxyribulos-1-ylamino)methylideneamino]-1-(5-phosphoribosyl)imidazole-4-carboxamide => 5-Amino-1-(5-Phospho-D-ribosyl)imidazole-4-carboxamide + D-erythro-1-(Imidazol-4-yl)glycerol 3-phosphate + L-Glutamate + H+ | cytosol | 4.1.3.- | WP_076173187.1 or (WP_076173187.1 and WP_076173189.1) | -
PRPPS: Phosphoribosylpyrophosphate synthetase | ATP + Alpha-D-Ribose 5-phosphate <=> AMP + H+ + 5-Phospho-alpha-D-ribose 1-diphosphate | cytosol | 2.7.6.1 | WP_076173184.1 or WP_076176661.1 | -
ATPPRT: ATP phosphoribosyltransferase | ATP + 5-Phospho-alpha-D-ribose 1-diphosphate => Diphosphate + 1-(5-Phosphoribosyl)-ATP | cytosol | 2.4.2.17 | WP_076173192.1 | -
PRATPP: Phosphoribosyl-ATP pyrophosphatase | H2O + 1-(5-Phosphoribosyl)-ATP => H+ + Diphosphate + 1-(5-Phosphoribosyl)-AMP | cytosol | 3.6.1.31 | WP_076173186.1 | -